Chlorocyclohexane and chlorobenzene degradation - Massilia forsythiae
KEGG pathway mfy00361
Organism: Massilia forsythiae (Prokaryotes > Bacteria > Betaproteobacteria > Massilia)
The steps and any description are KEGG's general ones. This genome's genes are matched to them by orthology.
Only part of this genome's gene assignments is listed here.
Class: Metabolism > Xenobiotics biodegradation and metabolism

Reactions
- 2,5-Dichloro-carboxymethylenebut-2-en-4-olide => 2,5-Dichloro-4-oxohex-2-enedioate. 2,5-Dichloro-carboxymethylenebut-2-en-4-olide + H2O <=> 2,5-Dichloro-4-oxohex-2-enedioate (R06835, EC 3.1.1.45). Catalysed by carboxymethylenebutenolidase: HH212_03685, HH212_04070.
- Chloroacetic acid => Glycolate. Chloroacetic acid + H2O <=> Glycolate + Hydrochloric acid (R05287, EC 3.8.1.2). Catalysed by 2-haloacid dehalogenase: HH212_19560.
- cis-2-Chloro-4-carboxymethylenebut-2-en-1,4-olide => 2-Chloromaleylacetate. cis-2-Chloro-4-carboxymethylenebut-2-en-1,4-olide + H2O <=> 2-Chloromaleylacetate (R05511, EC 3.1.1.45). Catalysed by carboxymethylenebutenolidase: HH212_03685, HH212_04070.
- trans-4-Carboxymethylenebut-2-en-4-olide => 2-Maleylacetate. trans-4-Carboxymethylenebut-2-en-4-olide + H2O <=> 2-Maleylacetate (R06838, EC 3.1.1.45). Catalysed by carboxymethylenebutenolidase: HH212_03685, HH212_04070.
- cis-4-Carboxymethylenebut-2-en-4-olide => 2-Maleylacetate. cis-4-Carboxymethylenebut-2-en-4-olide + H2O <=> 2-Maleylacetate (R03893, EC 3.1.1.45). Catalysed by carboxymethylenebutenolidase: HH212_03685, HH212_04070.
- Protoanemonin => cis-Acetylacrylate. Protoanemonin + H2O <=> cis-Acetylacrylate (R05510, EC 3.1.1.45). Catalysed by carboxymethylenebutenolidase: HH212_03685, HH212_04070.
- 2,3,5-Trichlorodienelactone => 2,3,5-Trichloromaleylacetate. 2,3,5-Trichlorodienelactone + H2O <=> 2,3,5-Trichloromaleylacetate (R09136, EC 3.1.1.45). Catalysed by carboxymethylenebutenolidase: HH212_03685, HH212_04070.
